L-histidine biosynthesis in Cephaloticoccus primus

Class: Amino-acid biosynthesis. Proteins placed by automatic annotation (unreviewed entries).

Sub-pathway: L-histidine from 5-phospho-alpha-D-ribose 1-diphosphate
Step 1 of 9: ATP phosphoribosyltransferase (EC 2.4.2.17). Genes: hisG (AXK11_07870, A0A139SJL7)
  1-(5-phospho-beta-D-ribosyl)-ATP + diphosphate = 5-phospho-alpha-D-ribose 1-diphosphate + ATP [RHEA:18473]
Step 3 of 9: phosphoribosyl-AMP cyclohydrolase (EC 3.5.4.19); phosphoribosyl-ATP diphosphatase (EC 3.6.1.31). Genes: hisI (AXK11_00290, A0A139ST16)
  1-(5-phospho-beta-D-ribosyl)-5'-AMP + H2O = 1-(5-phospho-beta-D-ribosyl)-5-[(5-phospho-beta-D-ribosylamino)methylideneamino]imidazole-4-carboxamide [RHEA:20049]
  1-(5-phospho-beta-D-ribosyl)-ATP + H2O = 1-(5-phospho-beta-D-ribosyl)-5'-AMP + diphosphate + H(+) [RHEA:22828]
Step 5 of 9: imidazole glycerol-phosphate synthase (EC 4.3.2.10). Genes: hisF (AXK11_05775, A0A139SM33)
  5-[(5-phospho-1-deoxy-D-ribulos-1-ylimino)methylamino]-1-(5-phospho-beta-D-ribosyl)imidazole-4-carboxamide + L-glutamine = D-erythro-1-(imidazol-4-yl)glycerol 3-phosphate + 5-amino-1-(5-phospho-beta-D-ribosyl)imidazole-4-carboxamide + L-glutamate + H(+) [RHEA:24793]
Step 5 of 9: imidazole glycerol-phosphate synthase (EC 4.3.2.10); glutaminase (EC 3.5.1.2). Genes: hisH (AXK11_00690, A0A139SJS6)
  5-[(5-phospho-1-deoxy-D-ribulos-1-ylimino)methylamino]-1-(5-phospho-beta-D-ribosyl)imidazole-4-carboxamide + L-glutamine = D-erythro-1-(imidazol-4-yl)glycerol 3-phosphate + 5-amino-1-(5-phospho-beta-D-ribosyl)imidazole-4-carboxamide + L-glutamate + H(+) [RHEA:24793]
  L-glutamine + H2O = L-glutamate + NH4(+) [RHEA:15889]
Step 6 of 9: imidazoleglycerol-phosphate dehydratase (EC 4.2.1.19). Genes: hisB (AXK11_00695, A0A139SJR8)
  D-erythro-1-(imidazol-4-yl)glycerol 3-phosphate = 3-(imidazol-4-yl)-2-oxopropyl phosphate + H2O [RHEA:11040]
Step 7 of 9: histidinol-phosphate transaminase (EC 2.6.1.9). Genes: hisC (AXK11_00700, A0A139SJW4), hisC (AXK11_01475, A0A139STP5)
  L-histidinol phosphate + 2-oxoglutarate = 3-(imidazol-4-yl)-2-oxopropyl phosphate + L-glutamate [RHEA:23744]
Step 8 of 9: histidinol-phosphatase (EC 3.1.3.15). Genes: AXK11_06330 (A0A139SLQ6)
  L-histidinol phosphate + H2O = L-histidinol + phosphate [RHEA:14465]
